PpGpp biosynthesis in Legionella maceachernii

Class: Purine metabolism. Proteins placed by automatic annotation (unreviewed entries).

Sub-pathway: ppGpp from GDP
Step 1 of 1: guanosine-3',5'-bis(diphosphate) 3'-diphosphatase (EC 3.1.7.2). Genes: spoT (Lmac_2579, A0A0W0VWJ9)
  guanosine 3',5'-bis(diphosphate) + H2O = GDP + diphosphate + H(+) [RHEA:14253]
